Phosphatidylethanolamine biosynthesis in Komagataeibacter sucrofermentans

Class: Phospholipid metabolism. Proteins placed by automatic annotation (unreviewed entries).

Sub-pathway: phosphatidylethanolamine from CDP-diacylglycerol
Step 2 of 2: phosphatidylserine decarboxylase (EC 4.1.1.65). Genes: psd (CFR77_15585, A0A318QCN1)
  a 1,2-diacyl-sn-glycero-3-phospho-L-serine + H(+) = a 1,2-diacyl-sn-glycero-3-phosphoethanolamine + CO2 [RHEA:20828]
